Organism: Ananas comosus
Source: MapMan bin assignment (PLAZA 5.0)

Genes assigned to this bin (1):
- LOC109710540 (ubiquitin carboxyl-terminal hydrolase 2)

MapMan bin: Protein homeostasis > ubiquitin-proteasome system > ubiquitin-fold protein deconjugation > ubiquitin deconjugation > UBP deubiquitinase activities > deubiquitinase (UBP1-2)
Identifier: 19.2.3.1.1.1
Parent bin: Protein homeostasis > ubiquitin-proteasome system > ubiquitin-fold protein deconjugation > ubiquitin deconjugation > UBP deubiquitinase activities
